AMP biosynthesis via de novo pathway in Thioalbus denitrificans

Class: Purine metabolism. Proteins placed by automatic annotation (unreviewed entries).

Sub-pathway: AMP from IMP
Step 1 of 2: adenylosuccinate synthase (EC 6.3.4.4). Genes: purA (DFQ59_11111, A0A369C0D3)
  IMP + L-aspartate + GTP = N(6)-(1,2-dicarboxyethyl)-AMP + GDP + phosphate + 2 H(+) [RHEA:15753]
Step 2 of 2: adenylosuccinate lyase (EC 4.3.2.2). Genes: DFQ59_104145 (A0A369C9Y9)
  N(6)-(1,2-dicarboxyethyl)-AMP = fumarate + AMP [RHEA:16853]
  (2S)-2-[5-amino-1-(5-phospho-beta-D-ribosyl)imidazole-4-carboxamido]succinate = 5-amino-1-(5-phospho-beta-D-ribosyl)imidazole-4-carboxamide + fumarate [RHEA:23920]
